# Lactococcus lactis IPLA1064

Carbohydrate-active enzymes of this genome, by CAZy family (locus or protein name [GenBank protein]).
Taxonomy ID: 1358
Lineage: cellular organisms; Bacteria; Bacillati; Bacillota; Bacilli; Lactobacillales; Streptococcaceae; Lactococcus
Glycoside Hydrolases (GH) in 42 proteins; GlycosylTransferases (GT) in 31 proteins; Carbohydrate Esterases (CE) in 5 proteins; Auxiliary Activitys (AA) in 1 proteins; Carbohydrate-Binding Modules (CBM) in 8 proteins

GH1 (8): D6110_002130 [XQO20057.1]; D6110_001885 [XQO19820.1]; D6110_001006 [XQO18998.1]; D6110_002335 (LacG) [XQO20347.1]; D6110_000923 [XQO18920.1]; D6110_000668 [XQO18684.1]; D6110_000952 [XQO18949.1]; D6110_001491 [XQO19460.1]
GH2 (1): D6110_000335 [XQO18373.1]
GH3 (1): D6110_001846 [XQO19784.1]
GH8 (1): D6110_001071 [XQO19057.1]
GH13 (5): D6110_000920 [XQO18918.1]; D6110_001127 [XQO19110.1]; D6110_000661 [XQO18677.1]; D6110_000660 [XQO18676.1]; D6110_000658 [XQO18674.1]
GH18+CBM5 (1): D6110_000368 [XQO18404.1]
GH20 (1): D6110_000919 [XQO18917.1]
GH23 (1): D6110_001719 [XQO19678.1]
GH25 (1): D6110_001246 [XQO19224.1]
GH25+CBM50+CBM50 (1): D6110_000244 [XQO18285.1]
GH32 (1): D6110_001636 [XQO19599.1]
GH38 (1): D6110_000915 [XQO18913.1]
GH43+CBM91 (1): D6110_000903 [XQO18901.1]
GH65 (2): D6110_001872 [XQO19808.1]; D6110_000662 [XQO18678.1]
GH67 (1): D6110_001073 [XQO19059.1]
GH73 (2): D6110_000405 [XQO18430.1]; D6110_000993 [XQO18985.1]
GH73+CBM50+CBM50+CBM50 (2): D6110_002032 [XQO19963.1]; D6110_001808 [XQO19747.1]
GH77 (1): D6110_001610 [XQO19578.1]
GH92 (1): D6110_000912 [XQO18910.1]
GH113 (1): D6110_001001 [XQO18993.1]
GH115 (1): D6110_001070 [XQO19056.1]
GH125 (1): D6110_000914 [XQO18912.1]
GH170 (2): D6110_001256 [XQO19234.1]; D6110_002134 [XQO20061.1]
GHnc (1): D6110_000502 [XQO18524.1]
GT1 (2): D6110_002444 (fragment) [XQO20256.1]; D6110_002443 (fragment) [XQO20255.1]
GT2 (13): D6110_002092 [XQO20019.1]; D6110_002184 [XQO20109.1]; D6110_002098 [XQO20025.1]; D6110_001328 [XQO19305.1]; D6110_001436 [XQO19406.1]; D6110_002102 [XQO20029.1]; D6110_002090 [XQO20017.1]; D6110_002087 [XQO20014.1]; D6110_002202 [XQO20126.1]; D6110_001112 [XQO19096.1]; D6110_001656 [XQO19617.1]; D6110_002096 [XQO20023.1]; D6110_002093 [XQO20020.1]
GT4 (6): D6110_000124 [XQO18167.1]; D6110_002103 [XQO20030.1]; D6110_002442 [XQO20254.1]; D6110_002485 [XQO20293.1]; D6110_000956 (Asp1) [XQO18951.1]; D6110_000125 [XQO18168.1]
GT4+GT4 (1): D6110_002105 [XQO20032.1]
GT5 (1): D6110_001607 (GlgA) [XQO19575.1]
GT28 (1): D6110_000821 (MurG) [XQO18824.1]
GT35 (1): D6110_001606 [XQO19574.1]
GT51 (3): D6110_001806 [XQO19745.1]; D6110_000152 [XQO18194.1]; D6110_001916 [XQO19851.1]
GT119 (3): D6110_001667 [XQO19628.1]; D6110_001410 [XQO19385.1]; D6110_001419 [XQO19393.1]
CE4 (3): D6110_001072 [XQO19058.1]; D6110_002020 [XQO19952.1]; D6110_001655 [XQO19616.1]
CE7 (1): D6110_001000 [XQO18992.1]
CE9 (1): D6110_001021 (NagA) [XQO19013.1]
AA10 (1): D6110_000367 [XQO18403.1]
CBM34+GH13 (2): D6110_000657 [XQO18673.1]; D6110_001605 [XQO19573.1]
CBM48+GH13 (1): D6110_002164 [XQO20090.1]